Chromatin organisation > DNA methylation > cytosine methylation reader activities
Tripterygium wilfordii, MapMan bin assignment (PLAZA 5.0)

Identifier: 12.5.4
Parent bin: Chromatin organisation > DNA methylation
Child terms with annotated genes: Chromatin organisation > DNA methylation > cytosine methylation reader activities > methylation reader (MBD1-4/12) (5); Chromatin organisation > DNA methylation > cytosine methylation reader activities > methylation reader (MBD5-6) (4); Chromatin organisation > DNA methylation > cytosine methylation reader activities > methylation reader (MBD10-11) (6)

Chromatin organisation > DNA methylation > cytosine methylation reader activities > methylation reader (MBD1-4/12) (5):
- TWI32G0050
- TWI23G1124
- TWI15G0757
- TWI59G0702
- TWI34G1874

Chromatin organisation > DNA methylation > cytosine methylation reader activities > methylation reader (MBD5-6) (4):
- TWI09G1536
- TWI31G1174
- TWI79G1380
- TWI31G0561

Chromatin organisation > DNA methylation > cytosine methylation reader activities > methylation reader (MBD10-11) (6):
TWI75G0465, TWI12G1245, TWI34G0240, TWI18G1397, TWI79G0620, TWI32G1344
